# Starch and sucrose metabolism - Vulgatibacter incomptus
KEGG pathway vin00500
Organism: Vulgatibacter incomptus (Prokaryotes > Bacteria > Myxococcota > Vulgatibacter)
Derived from the reference map by orthology, which does not show that the pathway is active here.
Class: Metabolism > Carbohydrate metabolism

[Glycogen biosynthesis, glucose-1P => glycogen/starch (module M00854, complete in this genome)]
Step 1: D-Glucose 1-phosphate => UDP-glucose. UTP + D-Glucose 1-phosphate <=> Diphosphate + UDP-glucose (R00289, EC 2.7.7.9). Catalysed by UTP--glucose-1-phosphate uridylyltransferase: AKJ08_2176.
Step 2: UDP-glucose => Amylose. Reaction R00292. No gene is listed for this step.
Step 3: From the substrate of step 1: D-Glucose 1-phosphate => ADP-glucose. ATP + D-Glucose 1-phosphate <=> Diphosphate + ADP-glucose (R00948, EC 2.7.7.27). Catalysed by glucose-1-phosphate adenylyltransferase: AKJ08_0021.
Step 4: ADP-glucose => Amylose. ADP-glucose + Amylose <=> ADP + Amylose (R02421, EC 2.4.1.21). Catalysed by starch synthase: AKJ08_0027.
Step 5: Amylose <=> Starch (R02110, EC 2.4.1.18). Catalysed by 1,4-alpha-glucan branching enzyme: AKJ08_1038.

[Trehalose biosynthesis, D-glucose-1P => trehalose (module M00565, partly present)]
Step 1: D-Glucose 1-phosphate => ADP-glucose. Reaction R00948 (AKJ08_0021), as in step 3 of module M00854.
Step 2: ADP-glucose => Amylose. Reaction R02421 (AKJ08_0027), as in step 4 of module M00854.
Step 3: Amylose => Starch. Reaction R02110 (AKJ08_1038), as in step 5 of module M00854.
Step 4: Starch => Maltodextrin. Reaction R11261. No gene is listed for this step.
Step 5: Maltodextrin <=> 1-alpha-D-[(1->4)-alpha-D-Glucosyl](n-1)-alpha-D-glucopyranoside (R01824, EC 5.4.99.15). Catalysed by (1->4)-alpha-D-glucan 1-alpha-D-glucosylmutase: AKJ08_1822.
Step 6: 1-alpha-D-[(1->4)-alpha-D-Glucosyl](n-1)-alpha-D-glucopyranoside => alpha,alpha-Trehalose. 1-alpha-D-[(1->4)-alpha-D-Glucosyl](n-1)-alpha-D-glucopyranoside + H2O <=> alpha,alpha-Trehalose + Maltodextrin (R11256, EC 3.2.1.141). Catalysed by maltooligosyltrehalose trehalohydrolase: AKJ08_0079.

[Glycogen degradation, glycogen => glucose-6P (module M00855, partly present)]
Step 1: Starch => D-Glucose 1-phosphate. Starch + Orthophosphate <=> Amylose + D-Glucose 1-phosphate (R02111, EC 2.4.1.1). Catalysed by glycogen phosphorylase: AKJ08_0105; 4-alpha-glucanotransferase: AKJ08_1823, AKJ08_3677.
Step 2: D-Glucose 1-phosphate <=> D-Glucose 6-phosphate (R08639, EC 5.4.2.2). Catalysed by phosphomannomutase / phosphoglucomutase: AKJ08_2724.

[Further reactions]
D-Glucose => D-Glucose 6-phosphate. ATP + D-Glucose <=> ADP + D-Glucose 6-phosphate (R00299, EC 2.7.1.2). Catalysed by glucokinase: AKJ08_2723.
D-Glucose + ADP-glucose => alpha,alpha-Trehalose. ADP-glucose + D-Glucose <=> alpha,alpha-Trehalose + ADP (R08946, EC 2.4.1.245). Catalysed by trehalose synthase: AKJ08_0183, AKJ08_2261.
D-Glucose + UDP-glucose => alpha,alpha-Trehalose. UDP-glucose + D-Glucose <=> alpha,alpha-Trehalose + UDP (R11306, EC 2.4.1.245). Catalysed by trehalose synthase: AKJ08_0183, AKJ08_2261.
D-Glucose 6-phosphate <=> D-Fructose 6-phosphate (R00771, EC 5.3.1.9). Catalysed by glucose-6-phosphate isomerase: AKJ08_0777.
Cellobiose => 6-Phospho-beta-D-glucosyl-(1,4)-D-glucose. Protein N(pi)-phospho-L-histidine + Cellobiose <=> Protein histidine + 6-Phospho-beta-D-glucosyl-(1,4)-D-glucose (R11172, EC 2.7.1.205). Catalysed by cellobiose PTS system EIIC component: AKJ08_1078.
Starch <=> Dextrin + Maltose (R02112, EC 3.2.1.1). Catalysed by maltose alpha-D-glucosyltransferase / alpha-amylase: AKJ08_3678.
Maltose <=> alpha,alpha-Trehalose (R01557, EC 5.4.99.16). Catalysed by maltose alpha-D-glucosyltransferase / alpha-amylase: AKJ08_3678.
Maltose => D-Glucose + Amylose. Amylose + n D-Glucose <=> n Maltose (R05196, EC 2.4.1.25). Catalysed by 4-alpha-glucanotransferase: AKJ08_1823, AKJ08_3677.
Maltodextrin => Maltose. Maltodextrin + H2O <=> Maltose (R11262, EC 3.2.1.1). Catalysed by maltose alpha-D-glucosyltransferase / alpha-amylase: AKJ08_3678.

[Modules complete in this genome]
Glycogen biosynthesis, glucose-1P => glycogen/starch (M00854)
